Organism: Oropetium thomaeum
Source: MapMan bin assignment (PLAZA 5.0)

Genes assigned to this bin (2):
- Ot_Chr6_g01838
- Ot_Chr9_gn39568

MapMan bin: RNA biosynthesis > DNA-dependent RNA polymerase (Pol) complexes > Pol V catalytic components > subunit 2
Identifier: 15.1.5.2
Parent bin: RNA biosynthesis > DNA-dependent RNA polymerase (Pol) complexes > Pol V catalytic components
